AGORA2 Salmonella enterica subsp enterica serovar Typhimurium str TN061786: Methane metabolism
Organism: Salmonella enterica subsp enterica serovar Typhimurium str TN061786
6 reactions and 7 genes.

1. D-arabino-3-Hexulose 6-phosphate formaldehyde-lyase, EC 4.1.2.43
   formaldehyde + D-ribulose 5-phosphate(2-) <=> D-arabino-6-Phospho-hex-3-ulose  (cytosol)
   Genes: AX02_RS18700

2. 6-phospho-3-hexuloisomerase, EC 5.3.1.27
   D-arabino-6-Phospho-hex-3-ulose <=> D-Fructose 6-phosphate  (cytosol)
   Genes: AX02_RS18705 or (AX02_RS23595 or WP_001149561.1)

3. alpha,beta-Dihydroxyethyl-TPP:formaldehyde glycolaldehydetransferase
   alpha,beta-Dihydroxyethyl-ThDP + formaldehyde <=> glycerone + H+ + Thiamine diphosphate  (cytosol)
   Genes: WP_000006777.1

4. D-Xylulose-5-phosphate:formaldehyde glycolaldehydetransferase
   formaldehyde + D-xylulose 5-phosphate(2-) <=> glycerone + Glyceraldehyde 3-phosphate  (cytosol)
   Genes: WP_000006777.1

5. formaldehyde dehydrogenase, EC 1.1.1, 1.1.1.284
   hydroxymethylglutathione + NAD+ <=> S-formylglutathionate(1-) + H+ + NADH  (cytosol)
   Genes: AX02_RS12295

6. S-(hydroxymethyl)glutathione:NADP+ oxidoreductase, EC 1.1.1.284
   S-(hydroxymethyl)glutathione(1-) + NADP+ <=> S-formylglutathionate(1-) + H+ + NADPH  (cytosol)
   Genes: WP_000646113.1 or AX02_RS12295

Genes: AX02_RS18705, AX02_RS23595, WP_001149561.1, AX02_RS18700, WP_000006777.1, AX02_RS12295, WP_000646113.1